Cyanoamino acid metabolism - Lederbergia lenta
KEGG pathway blen00460
Organism: Lederbergia lenta (Prokaryotes > Bacteria > Bacilli > Lederbergia)
Derived from the reference map by orthology, which does not show that the pathway is active here.
Class: Metabolism > Metabolism of other amino acids

## Reactions
- L-Asparagine => L-Aspartate. L-Asparagine + H2O <=> L-Aspartate + Ammonia (R00485, EC 3.5.1.1). Catalysed by L-asparaginase: ansB (NCTC4824_01923).
- Dhurrin => (S)-4-Hydroxymandelonitrile. Dhurrin + H2O <=> (S)-4-Hydroxymandelonitrile + beta-D-Glucose (R10035, EC 3.2.1.21). Catalysed by beta-glucosidase: bglX_1 (NCTC4824_00816), bglX_2 (NCTC4824_01111).
- Glycine <=> L-Serine. 5,10-Methylenetetrahydrofolate + Glycine + H2O <=> Tetrahydrofolate + L-Serine (R00945, EC 2.1.2.1). Catalysed by glycine hydroxymethyltransferase: glyA (NCTC4824_03880).
- Prunasin => Mandelonitrile. Prunasin + H2O <=> Mandelonitrile + D-Glucose (R02558, EC 3.2.1.21). Catalysed by beta-glucosidase: bglX_1, bglX_2.
- Amygdalin => Prunasin. Prunasin + D-Glucose <=> Amygdalin + H2O (R02985, EC 3.2.1.21). Catalysed by beta-glucosidase: bglX_1, bglX_2.
- Lotaustralin => (2R)-2-Hydroxy-2-methylbutanenitrile. Lotaustralin + H2O <=> (2R)-2-Hydroxy-2-methylbutanenitrile + beta-D-Glucose (R10039, EC 3.2.1.21). Catalysed by beta-glucosidase: bglX_1, bglX_2.
- Linamarin => Acetone cyanohydrin. Linamarin + H2O <=> Acetone cyanohydrin + beta-D-Glucose (R10040, EC 3.2.1.21). Catalysed by beta-glucosidase: bglX_1, bglX_2.
